A KEGG organism pathway
Organism: Cynara cardunculus var. scolymus (artichoke) (Eukaryotes > Plants > Eudicots > Daisy family)
The steps and any description are KEGG's general ones. This genome's genes are matched to them by orthology.

Interactions and regulation (reference wiring, genes placed by orthology):
  112502939 [TRPO3]/112508793 [TRPO3] binds 112501471 [CPSF6_7]/112501219 [CPSF6_7].
  112501471 [CPSF6_7]/112501219 [CPSF6_7] binds 112502939 [TRPO3]/112508793 [TRPO3].
  112502516 [RAN]/112521167 [RAN]/112519134 [RAN] binds LOC112508795/LOC112524132.

Genes:
  LOC112525396 (112525396): deoxynucleoside triphosphate triphosphohydrolase SAMHD1 homolog [K22544; EC 3.1.5.-]
  112500412: peptidyl-prolyl cis-trans isomerase Pin1-like [K09578; EC 5.2.1.8]
  112527314: chromatin structure-remodeling complex protein BSH [K11648]
  112501471: cleavage and polyadenylation specificity factor subunit CG7185 [K14398]
  112501219: uncharacterized protein LOC112501219 [K14398]
  112502939: transportin MOS14 isoform X1 [K15436]
  112508793: transportin MOS14 isoform X1 [K15436]
  112503016: histone acetyltransferase HAC1-like isoform X1 [K04498; EC 2.3.1.48]
  112514354: histone acetyltransferase HAC1-like isoform X1 [K04498; EC 2.3.1.48]
  112511651: histone acetyltransferase HAC1-like isoform X1 [K04498; EC 2.3.1.48]
  112511440: histone acetyltransferase HAC12-like isoform X1 [K04498; EC 2.3.1.48]
  112513034: probable histone acetyltransferase HAC-like 1 [K04498; EC 2.3.1.48]
  LOC112518466 (112518466): histone acetyltransferase GCN5 isoform X1 [K06062; EC 2.3.1.48]
  112500078: cyclin-T1-4-like isoform X1 [K15188]
  112527329: cyclin-T1-3-like isoform X1 [K15188]
  112529630: cyclin-T1-3-like isoform X1 [K15188]
  112524314: cyclin-T1-3-like isoform X1 [K15188]
  112528183: transcription elongation factor SPT4 homolog 1-like isoform X1 [K15171]
  112511310: putative transcription elongation factor SPT5 homolog 1 isoform X1 [K15172]
  LOC112508795 (112508795): protein EXPORTIN 1A isoform X1 [K14290]
  LOC112524132 (112524132): protein EXPORTIN 1A-like isoform X1 [K14290]
  112502516: GTP-binding nuclear protein Ran-3 [K07936]
  112521167: GTP-binding nuclear protein Ran1A [K07936]
  112519134: GTP-binding nuclear protein Ran-3-like [K07936]
  112523094: protein ELC-like [K12183]
  112526497: protein ELC-like [K12183]
  112517822: protein ELC-like [K12183]
  112522931: vacuolar protein sorting-associated protein 20 homolog 2-like [K12195]
  112510178: vacuolar protein sorting-associated protein 32 homolog 2-like isoform X1 [K12194]
  112522153: vacuolar protein sorting-associated protein 32 homolog 2-like [K12194]
  112526694: vacuolar protein sorting-associated protein 32 homolog 2 [K12194]
  112519476: vacuolar protein sorting-associated protein 32 homolog 2-like [K12194]
  112524154: vacuolar-sorting protein BRO1-like [K12200]
  112523329: vacuolar-sorting protein BRO1-like [K12200]
  112509267: protein SUPPRESSOR OF K(+) TRANSPORT GROWTH DEFECT 1-like isoform X1 [K12196]
  112519457: protein SUPPRESSOR OF K(+) TRANSPORT GROWTH DEFECT 1 [K12196]

Name of this pathway: Viral life cycle - HIV-1 - Cynara cardunculus var. scolymus (artichoke)
KEGG pathway ccav03250
Class: Genetic Information Processing > Information processing in viruses
